Organism: Saccharicrinis carchari. Proteins placed by automatic annotation (unreviewed entries).

Sub-pathway: (S)-malate from fumarate
Step 1 of 1: fumarate hydratase (EC 4.2.1.2). Genes: fumC (SAMN06265379_101745, A0A521B6G1)
  (S)-malate = fumarate + H2O [RHEA:12460]

Sub-pathway: isocitrate from oxaloacetate
Step 1 of 2: citrate synthase (unknown stereospecificity) (EC 2.3.3.16); citrate (Si)-synthase (EC 2.3.3.1). Genes: SAMN06265379_102304 (A0A521C1I9)
  oxaloacetate + acetyl-CoA + H2O = citrate + CoA + H(+) [RHEA:16845]
Step 2 of 2: aconitate hydratase (EC 4.2.1.3). Genes: SAMN06265379_102168 (A0A521BX67), SAMN06265379_10667 (A0A521DNH7)
  citrate = D-threo-isocitrate [RHEA:10336]

Sub-pathway: succinate from succinyl-CoA (ligase route)
Step 1 of 1: succinate--CoA ligase (ADP-forming) (EC 6.2.1.5); succinate--CoA ligase (GDP-forming) (EC 6.2.1.4). Genes: sucC (SAMN06265379_10144, A0A521AD21), sucD (SAMN06265379_101504, A0A521AX89)
  succinate + ATP + CoA = succinyl-CoA + ADP + phosphate [RHEA:17661]
  GTP + succinate + CoA = succinyl-CoA + GDP + phosphate [RHEA:22120]

Not placed at a step:
Other members. Genes: SAMN06265379_104186 (A0A521D3Q2)

Pathway: tricarboxylic acid cycle (carbohydrate metabolism) in Saccharicrinis carchari.
